L-arginine biosynthesis in Loxia leucoptera

Class: Amino-acid biosynthesis. Proteins placed by automatic annotation (unreviewed entries).

Sub-pathway: L-arginine from L-ornithine and carbamoyl phosphate
Step 2 of 3: argininosuccinate synthase (EC 6.3.4.5). Genes: Ass1 (LOXLEU_R13690, A0A7K9GZJ8)
  L-citrulline + L-aspartate + ATP = 2-(N(omega)-L-arginino)succinate + AMP + diphosphate + H(+) [RHEA:10932]
